Carbon fixation pathways in prokaryotes - Christensenella minuta
KEGG pathway cmiu00720
Organism: Christensenella minuta (Prokaryotes > Bacteria > Clostridia > Christensenella)
Derived from the reference map by orthology, which does not show that the pathway is active here.
Class: Metabolism > Energy metabolism

Carbon fixation is an important pathway for autotrophs living in various environments. Plants and cyanobacteria fix CO2 as organic compounds using solar energy mainly by the reductive pentose phosphate cycle (also called Calvin cycle, Calvin-Benson cycle, or Calvin-Benson-Bassham cycle). There are, at least, five additional carbon fixation pathways known to exist in autotrophic bacteria and archaea, which differ in reducing compounds, energy source, and oxygen sensitivity of enzymes. (i) The reductive citric acid cycle (Arnon-Buchanan cycle) is found in microaerophiles and anaerobes, such as green sulfur bacteria. In one complete turn of this cycle, four molecules of CO2 are fixed by the enzymes that are sensitive to oxygen, resulting in the production of one molecule of oxaloacetate, which is itself an intermediate of the cycle. (ii) The reductive acetyl-CoA pathway (Wood-Ljungdahl pathway) is found in strictly anaerobic bacteria and archaea (Proteobacteria, Planctomycetes, Spirochaetes, and Euryarchaeota), some of which are methane-forming. A bifunctional enzyme, carbon monoxide dehydrogenase/acetyl-CoA synthase, catalyzes the reactions from CO2 to CO and from CO2 to a methyl group, and then to generate acetyl-CoA. (iii) The 3-hydroxypropionate bicycle is found in some green non-sulphur bacteria of the family Chloroflexaceae. In one complete turn of this bicycle, three molecules of bicarbonate are converted into one molecule of pyruvate. In addition, this bicycle provides the secondary benefit of useful intermediates for biosynthesis: acetyl-CoA, glyoxylate, and succinyl-CoA. (iv) The hydroxypropionate-hydroxybutyrate cycle is found in aerobic Crenarchaeota, Acidianus, Metallosphaera, and Sulfolobales. Some of the intermediates and the carboxylation reactions are the same as in the 3-hydroxypropionate bicycle. One complete turn of this cycle generates two molecules of acetyl-CoA, one of which is reutilized in the the cycle and the other is removed for cell material biosynthesis. (v) The dicarboxylate-hydroxybutyrate cycle was named after its intermediates: succinate (a kind of dicarboxylate) and hydroxybutyrate. This cycle has been found only in Ignicoccus hospitals, a strictly anaerobic hyperthermophilic archaea. Recent genome study suggests that this cycle may exist in Desulfurococcales (to which Ignicoccus belongs) and Thermoproteales (a taxon close to the origin of archaea). The first half of the cycle, from acetyl-CoA to succinate-CoA, corresponds to the reductive citric acid cycle and the latter half of the cycle, from succinate-CoA to two molecules of acetyl-CoA, corresponds to the hydroxypropionate-hydroxybutyrate cycle.

Phosphate acetyltransferase-acetate kinase pathway, acetyl-CoA => acetate (module M00579, complete in this genome):
1. Acetyl-CoA <=> Acetyl phosphate. Acetyl-CoA + Orthophosphate <=> CoA + Acetyl phosphate (R00230, EC 2.3.1.8). Catalysed by phosphate acetyltransferase: B1H56_03345.
2. Acetyl phosphate <=> Acetate. ATP + Acetate <=> ADP + Acetyl phosphate (R00315, EC 2.7.2.1). Catalysed by acetate kinase: B1H56_03350.

Reductive citrate cycle (Arnon-Buchanan cycle) (module M00173, partly present):
1. Acetyl-CoA => Pyruvate. 2 Reduced ferredoxin + Acetyl-CoA + CO2 + 2 H+ <=> 2 Oxidized ferredoxin + Pyruvate + CoA (R01196, EC 1.2.7.1, 1.2.7.11). Catalysed by 2-oxoglutarate/2-oxoacid ferredoxin oxidoreductase subunit alpha: B1H56_01335; 2-oxoglutarate/2-oxoacid ferredoxin oxidoreductase subunit beta: B1H56_01340; pyruvate-ferredoxin/flavodoxin oxidoreductase: nifJ (B1H56_09305). Alternatively: Pyruvate + CoA + Oxidized flavodoxin <=> Acetyl-CoA + CO2 + Reduced flavodoxin (R10866, EC 1.2.8.1). Catalysed by pyruvate-ferredoxin/flavodoxin oxidoreductase: nifJ.
2. Pyruvate => Phosphoenolpyruvate. ATP + Pyruvate + Orthophosphate <=> AMP + Phosphoenolpyruvate + Diphosphate (R00206, EC 2.7.9.1). Catalysed by pyruvate, orthophosphate dikinase: B1H56_02845.
3. Phosphoenolpyruvate => Oxaloacetate. Reaction R00345. No gene is listed for this step.
4. Oxaloacetate => (S)-Malate. Reaction R00342. No gene is listed for this step.
5. (S)-Malate <=> Fumarate. (S)-Malate <=> Fumarate + H2O (R01082, EC 4.2.1.2). Catalysed by fumarate hydratase, class II: fumC (B1H56_01470).
6. Fumarate <=> Succinate. Reaction R02164 or R00402. No gene is listed for this step.
7. Succinate => Succinyl-CoA. Reaction R00405. No gene is listed for this step.
8. Succinyl-CoA => 2-Oxoglutarate. 2 Reduced ferredoxin + Succinyl-CoA + CO2 + 2 H+ <=> 2 Oxidized ferredoxin + 2-Oxoglutarate + CoA (R01197, EC 1.2.7.11, 1.2.7.3). Catalysed by 2-oxoglutarate/2-oxoacid ferredoxin oxidoreductase subunit alpha: B1H56_01335; 2-oxoglutarate/2-oxoacid ferredoxin oxidoreductase subunit beta: B1H56_01340; 2-oxoglutarate ferredoxin oxidoreductase subunit delta: B1H56_01330; 2-oxoglutarate ferredoxin oxidoreductase subunit gamma: B1H56_01345.
9. 2-Oxoglutarate => Isocitrate. Isocitrate + NADP+ <=> 2-Oxoglutarate + CO2 + NADPH + H+ (R00267, EC 1.1.1.42). Catalysed by isocitrate dehydrogenase: B1H56_05255.
10. Isocitrate => cis-Aconitate. Isocitrate <=> cis-Aconitate + H2O (R01900, EC 4.2.1.3). Catalysed by aconitate hydratase A / 2-methylisocitrate dehydratase: B1H56_00375.
11. cis-Aconitate => Citrate. Citrate <=> cis-Aconitate + H2O (R01325, EC 4.2.1.3). Catalysed by aconitate hydratase A / 2-methylisocitrate dehydratase: B1H56_00375.
12. Citrate => (3S)-Citryl-CoA. Reaction R01322. No gene is listed for this step.
13. (3S)-Citryl-CoA => Oxaloacetate + Acetyl-CoA. Reaction R00354. No gene is listed for this step.

Further reactions:
  Acetyl-CoA => Malonyl-CoA. ATP + Acetyl-CoA + HCO3- <=> ADP + Orthophosphate + Malonyl-CoA (R00742, EC 6.4.1.2). Catalysed by acetyl-CoA carboxylase, biotin carboxylase subunit: accC (B1H56_00415); acetyl-CoA carboxylase carboxyl transferase subunit alpha: accA (B1H56_00425); acetyl-CoA carboxylase carboxyl transferase subunit beta: B1H56_00420; acetyl-CoA carboxylase biotin carboxyl carrier protein: B1H56_00405.
  4-Hydroxybutyryl-CoA => Crotonoyl-CoA. 4-Hydroxybutyryl-CoA <=> Crotonoyl-CoA + H2O (R10782, EC 4.2.1.120). Catalysed by 4-hydroxybutyryl-CoA dehydratase / vinylacetyl-CoA-Delta-isomerase: B1H56_01400, B1H56_13815.
  Acetoacetyl-CoA => Acetyl-CoA. 2 Acetyl-CoA <=> CoA + Acetoacetyl-CoA (R00238, EC 2.3.1.9). Catalysed by acetyl-CoA C-acetyltransferase: B1H56_13360, B1H56_13810.
  CO2 => CO. CO + H2O + 2 Oxidized ferredoxin <=> CO2 + 2 Reduced ferredoxin + 2 H+ (R07157, EC 1.2.7.4). Catalysed by anaerobic carbon-monoxide dehydrogenase iron sulfur subunit: B1H56_02030.
  Formate + Tetrahydrofolate => 10-Formyltetrahydrofolate. Tetrahydrofolate + Formate + ATP <=> ADP + Orthophosphate + 10-Formyltetrahydrofolate (R00943, EC 6.3.4.3). Catalysed by formate--tetrahydrofolate ligase: B1H56_04790.
  10-Formyltetrahydrofolate => 5,10-Methenyltetrahydrofolate. 5,10-Methenyltetrahydrofolate + H2O <=> 10-Formyltetrahydrofolate + H+ (R01655, EC 3.5.4.9). Catalysed by methylenetetrahydrofolate dehydrogenase (NADP+) / methenyltetrahydrofolate cyclohydrolase: B1H56_03850.
  5,10-Methenyltetrahydrofolate => 5,10-Methylenetetrahydrofolate. 5,10-Methylenetetrahydrofolate + NADP+ <=> 5,10-Methenyltetrahydrofolate + NADPH (R01220, EC 1.5.1.5). Catalysed by methylenetetrahydrofolate dehydrogenase (NADP+) / methenyltetrahydrofolate cyclohydrolase: B1H56_03850.
  Acetate => Acetyl-CoA. ATP + Acetate + CoA <=> AMP + Diphosphate + Acetyl-CoA (R00235, EC 6.2.1.1). Catalysed by acetyl-CoA synthetase: B1H56_04770, B1H56_13645.

Modules complete in this genome:
  Phosphate acetyltransferase-acetate kinase pathway, acetyl-CoA => acetate (M00579)
